A KEGG organism pathway
Organism: Rhodomicrobium lacus (Prokaryotes > Bacteria > Alphaproteobacteria > Rhodomicrobium)
Genes are placed on KEGG's reference pathway by orthology. The organism may not use every step.
Only part of this genome's gene assignments is listed here.

## Interactions and regulation (reference wiring, genes placed by orthology)
  Key: -> activation, -| inhibition, => induced expression, =| repressed expression, --- binding, -+- dissociation, ..> indirect effect, -/- lost interaction, ... state change.
  Orthophosphate is linked to QMO75_12855 [phoR] (relation type not given)
  QMO75_12855 [phoR] -> phoB (phosphorylation)
  phoB => QMO75_07280 [ALP]
  Potassium cation is linked to QMO75_01280 [envZ] (relation type not given)
  Potassium cation -> QMO75_00060 [kdpD]
  Nitrogen is linked to QMO75_02835 [glnL] and QMO75_02875 [ntrY] (relation type not given)
  QMO75_02835 [glnL] -> ntrC (phosphorylation)
  ntrC => glnA/QMO75_15015 [glnA]
  Hydrogen is linked to the complex of QMO75_04535 [hupU] + QMO75_04540 [hupV] (relation type not given)
  the complex of QMO75_04535 [hupU] + QMO75_04540 [hupV] -> QMO75_04530 [hupT]
  the complex of QMO75_03585 [cheA]/QMO75_15370 [cheA]/QMO75_15525 [cheA] + QMO75_03575 [mcp]/QMO75_14745 [mcp] + QMO75_15530 [cheW] -> QMO75_03550 [cheB]/QMO75_15550 [cheB] (phosphorylation)
  QMO75_03550 [cheB]/QMO75_15550 [cheB] -| QMO75_03575 [mcp]/QMO75_14745 [mcp] (demethylation)
  QMO75_03555 [cheR]/QMO75_15540 [cheR] -> QMO75_03575 [mcp]/QMO75_14745 [mcp] (methylation)

## Genes
  frdA (QMO75_10955): fumarate reductase (quinol) flavoprotein subunit [K00244; EC 1.3.5.1]
  QMO75_10950: succinate dehydrogenase/fumarate reductase iron-sulfur subunit [K00245; EC 1.3.5.1]
  QMO75_10945: succinate dehydrogenase subunit C [K00246]
  frdD (QMO75_10940): fumarate reductase subunit FrdD [K00247]
  ccoN (QMO75_13310): cytochrome-c oxidase, cbb3-type subunit I [K00404; EC 7.1.1.9]
  ccoO (QMO75_13305): cytochrome c oxidase cbb3-type subunit II [K00405]
  ccoP (QMO75_13295): cytochrome c oxidase cbb3-type subunit III [K00406]
  petA (QMO75_02085): ubiquinol-cytochrome c reductase iron-sulfur subunit [K00411; EC 7.1.1.8]
  petA (QMO75_04785): ubiquinol-cytochrome c reductase iron-sulfur subunit [K00411; EC 7.1.1.8]
  cydX (QMO75_14145): cytochrome bd-I oxidase subunit CydX [K00424; EC 7.1.1.7]
  QMO75_01720: cytochrome ubiquinol oxidase subunit I [K00425; EC 7.1.1.7]
  QMO75_14135: cytochrome ubiquinol oxidase subunit I [K00425; EC 7.1.1.7]
  cydB (QMO75_01715): cytochrome d ubiquinol oxidase subunit II [K00426; EC 7.1.1.7]
  cydB (QMO75_14140): cytochrome d ubiquinol oxidase subunit II [K00426; EC 7.1.1.7]
  QMO75_03555: CheR family methyltransferase [K00575; EC 2.1.1.80]
  QMO75_15540: protein-glutamate O-methyltransferase [K00575; EC 2.1.1.80]
  QMO75_03825: acetyl-CoA C-acetyltransferase [K00626; EC 2.3.1.9]
  QMO75_05645: acetyl-CoA C-acetyltransferase [K00626; EC 2.3.1.9]
  QMO75_05830: acetyl-CoA C-acyltransferase [K00626; EC 2.3.1.9]
  QMO75_08700: acetyl-CoA C-acetyltransferase [K00626; EC 2.3.1.9]
  QMO75_08235: [protein-PII] uridylyltransferase [K00990; EC 2.7.7.59]
  QMO75_07280: alkaline phosphatase [K01077; EC 3.1.3.1]
  kdpA (QMO75_00045): potassium-transporting ATPase potassium-binding subunit [K01546]
  kdpB (QMO75_00050): potassium-transporting ATPase subunit KdpB [K01547; EC 7.2.2.6]
  kdpC (QMO75_00055): potassium-transporting ATPase KdpC subunit [K01548]
  QMO75_11940: CoA ester lyase [K01644; EC 4.1.3.34]
  glnA (QMO75_05695): type I glutamate--ammonia ligase [K01915; EC 6.3.1.2]
  QMO75_15015: glutamine synthetase family protein [K01915; EC 6.3.1.2]
  QMO75_00625: polysaccharide biosynthesis/export family protein [K01991]
  QMO75_06330: phosphate ABC transporter substrate-binding/OmpA family protein [K02040]
  QMO75_12860: substrate-binding domain-containing protein [K02040]
  dnaA (QMO75_00005): chromosomal replication initiator protein DnaA [K02313]
  motA (QMO75_15565): flagellar motor stator protein MotA [K02556]
  nifA (QMO75_08490): nif-specific transcriptional activator NifA [K02584]
  rpoN (QMO75_02130): RNA polymerase sigma-54 factor [K03092]
  QMO75_03575: methyl-accepting chemotaxis protein [K03406]
  QMO75_14745: methyl-accepting chemotaxis protein [K03406]
  QMO75_03585: chemotaxis protein CheA [K03407; EC 2.7.13.3]
  QMO75_15370: chemotaxis protein CheA [K03407; EC 2.7.13.3]
  QMO75_15525: chemotaxis protein CheA [K03407; EC 2.7.13.3]
  QMO75_15530: chemotaxis protein CheW [K03408]
  QMO75_03550: chemotaxis response regulator protein-glutamate methylesterase [K03412; EC 3.1.1.61, 3.5.1.44]
  QMO75_15550: chemotaxis response regulator protein-glutamate methylesterase [K03412; EC 3.1.1.61, 3.5.1.44]
  cybH (QMO75_04460): Ni/Fe-hydrogenase 1 B-type cytochrome subunit [K03620]
  QMO75_01060: Do family serine endopeptidase [K04771; EC 3.4.21.107]
  QMO75_03295: trypsin-like peptidase domain-containing protein [K04771; EC 3.4.21.107]
  QMO75_13800: trypsin-like peptidase domain-containing protein [K04771; EC 3.4.21.107]
  QMO75_13895: Do family serine endopeptidase [K04771; EC 3.4.21.107]
  QMO75_04455: nickel-dependent hydrogenase large subunit [K06281; EC 1.12.99.6]
  QMO75_04450: hydrogenase small subunit [K06282; EC 1.12.99.6]
  msrP (QMO75_02650): methionine sulfoxide reductase catalytic subunit [K07147; EC 1.8.-.-]
  QMO75_12855: ATP-binding protein [K07636; EC 2.7.13.3]
  QMO75_01280: ATP-binding protein [K07638; EC 2.7.13.3]
  QMO75_00060: sensor histidine kinase KdpD [K07646; EC 2.7.13.3]
  phoB (QMO75_12885): two-component system, OmpR family, phosphate regulon response regulator PhoB [K07657]
  QMO75_02835: ATP-binding protein [K07708; EC 2.7.13.3]
  ntrC (QMO75_02830): two-component system, NtrC family, nitrogen regulation response regulator GlnG [K07712]
  QMO75_01310: ATP-binding protein [K07716; EC 2.7.13.3]
  QMO75_04390: ATP-binding protein [K07716; EC 2.7.13.3]
  QMO75_00190: efflux RND transporter permease subunit [K07787]
  QMO75_05560: efflux RND transporter permease subunit [K07788]
  QMO75_05565: efflux RND transporter permease subunit [K07789]
  QMO75_00185: efflux RND transporter periplasmic adaptor subunit [K07798]
  QMO75_05555: efflux RND transporter periplasmic adaptor subunit [K07799]
  QMO75_06825: efflux RND transporter periplasmic adaptor subunit [K07799]
  QMO75_08200: M15 family metallopeptidase [K08641; EC 3.4.13.22]
  QMO75_03320: cytochrome c family protein [K08738]
  pufA (QMO75_01235): light-harvesting complex 1 alpha chain [K08926]
  pufB (QMO75_01230): light-harvesting complex 1 beta chain [K08927]
  pufL (QMO75_01240): photosynthetic reaction center L subunit [K08928]
  pufM (QMO75_01245): photosynthetic reaction center M subunit [K08929]
  pufB (QMO75_16385): light-harvesting protein B-800-850 beta chain [K08939]
  pufB (QMO75_16395): light-harvesting protein B-800-850 beta chain [K08939]
  QMO75_05630: amino acid ABC transporter substrate-binding protein [K10001]
  QMO75_12315: amino acid ABC transporter substrate-binding protein [K10001]
  QMO75_12325: ABC transporter permease subunit [K10002]
  QMO75_12320: amino acid ABC transporter permease [K10003]
  QMO75_12330: amino acid ABC transporter ATP-binding protein [K10004; EC 7.4.2.1]
  QMO75_07025: dicarboxylate/amino acid:cation symporter [K11103]
  QMO75_04415: TRAP transporter substrate-binding protein [K11688]
  QMO75_07040: TolC family outer membrane protein [K12340]
  QMO75_09670: response regulator [K13587; EC 2.7.13.3]
  QMO75_02875: PAS domain-containing sensor histidine kinase [K13598; EC 2.7.13.3]
  puhA (QMO75_03395): photosynthetic reaction center H subunit [K13991]
  QMO75_07915: sensor histidine kinase [K14980; EC 2.7.13.3]
  QMO75_01380: ActS/PrrB/RegB family redox-sensitive histidine kinase [K15011; EC 2.7.13.3]
  msrQ (QMO75_02690): methionine sulfoxide reductase heme-binding subunit [K17247]
  QMO75_04530: ATP-binding protein [K19661; EC 2.7.13.3]
  QMO75_04535: HupU protein [K23548; EC 1.12.99.6]
  QMO75_04540: nickel-dependent hydrogenase large subunit [K23549; EC 1.12.99.6]
  QMO75_16620: low molecular weight protein-tyrosine-phosphatase [K25307; EC 3.1.3.48]

Name of this pathway: Two-component system - Rhodomicrobium lacus
KEGG pathway rlac02020
Class: Environmental Information Processing > Signal transduction
